Protein homeostasis > ubiquitin-proteasome system > ubiquitin-fold protein conjugation > ubiquitin conjugation (ubiquitylation) > polyubiquitination
Calamus simplicifolius, MapMan bin assignment (PLAZA 5.0)

Identifier: 19.2.2.1.5
Parent bin: Protein homeostasis > ubiquitin-proteasome system > ubiquitin-fold protein conjugation > ubiquitin conjugation (ubiquitylation)
Child terms with annotated genes: Protein homeostasis > ubiquitin-proteasome system > ubiquitin-fold protein conjugation > ubiquitin conjugation (ubiquitylation) > polyubiquitination > Ubc13-Uev1 conjugating E2 complex (9); Protein homeostasis > ubiquitin-proteasome system > ubiquitin-fold protein conjugation > ubiquitin conjugation (ubiquitylation) > polyubiquitination > ligating E3 protein (RGLG) (20)

Protein homeostasis > ubiquitin-proteasome system > ubiquitin-fold protein conjugation > ubiquitin conjugation (ubiquitylation) > polyubiquitination > Ubc13-Uev1 conjugating E2 complex (9):
CALSI_Maker00000721 CALSI_Maker00003569 CALSI_Maker00015230 CALSI_Maker00020546 CALSI_Maker00022062 CALSI_Maker00030734 CALSI_Maker00040023 CALSI_Maker00040859 CALSI_Maker00041979

Protein homeostasis > ubiquitin-proteasome system > ubiquitin-fold protein conjugation > ubiquitin conjugation (ubiquitylation) > polyubiquitination > ligating E3 protein (RGLG) (20):
CALSI_Maker00041493, CALSI_Maker00024758, CALSI_Maker00036211, CALSI_Maker00023985, CALSI_Maker00023143, CALSI_Maker00035945, CALSI_Maker00016013, CALSI_Maker00044192, CALSI_Maker00047436, CALSI_Maker00047434, CALSI_Maker00049856, CALSI_Maker00023382, CALSI_Maker00036532, CALSI_Maker00049976, CALSI_Maker00049861, CALSI_Maker00044140, CALSI_Maker00010129, CALSI_Maker00026549, CALSI_Maker00018770, CALSI_Maker00030074
